Type II secretion/Type IV pili in Aquifex aeolicus VF5

Genome GCF_000008625.1 (Aquificota); 11 of 27 orthologous groups present.

- GspC, Type II secretion system/type IV pili GspC/PulC/PilP protein, contains PDZ domain (COG3031): AQ_RS05790 (WP_010880954.1, 262 aa)
- GspD, Type II/type III secretion systems/type IV pilus secretin GspD/PulD/PilQ/YscC/InvG/EscC/HrcC,GspD/ SctC family (COG1450): AQ_RS05060 (WP_010880822.1, 625 aa)
- GspE, Type II secretion system/type IV pilus assembly ATPase GspE/PulE/PilB (COG2804): AQ_RS05795 (WP_010880955.1, 469 aa), AQ_RS07740 (WP_010881287.1, 566 aa)
- GspF, Type II secretion system/type IV pilus membrane platform protein GspF/PulF/PilC (COG1459): AQ_RS02955 (WP_010880450.1, 408 aa), AQ_RS05045 (WP_010880819.1, 394 aa)
- GspL, Type II secretion system/type IV pilus alignment protein GspL/PulL/PilM (COG4972): AQ_RS08400 (WP_010881405.1, 298 aa)
- GspO, Type II secretion system/type IV prepilin peptidase GspO/PulO/PilD (COG1989): AQ_RS06230 (WP_010881038.1, 254 aa)
- GspO, Type II secretion system/type IV prepilin peptidase GspO/PulO/PilD (COG2165): AQ_RS01705 (WP_164930596.1, 87 aa), AQ_RS01710 (WP_010880232.1, 133 aa), AQ_RS05640 (WP_164930718.1, 113 aa), AQ_RS05645 (WP_010880930.1, 276 aa), AQ_RS08300 (WP_010881387.1, 173 aa)
- ComE, Type II secretion system/DNA uptake membrane channel ComE/HofQ (COG4796): AQ_RS02380 (WP_010880348.1, 705 aa)
- PilA, Type IV pilus major pilin PilA (COG4969): AQ_RS05630 (WP_010880927.1, 119 aa), AQ_RS05635 (WP_010880928.1, 145 aa)
- PilF, Type IV pilus assembly pilotin PilF, contains TPR repeats (COG3063): AQ_RS04260 (WP_010880679.1, 761 aa), AQ_RS04755 (WP_010880771.1, 185 aa), AQ_RS05515 (WP_010880905.1, 670 aa), AQ_RS07445 (WP_010881239.1, 342 aa), AQ_RS08625 (WP_164930822.1, 159 aa)
- PilT, Type IV pilus retraction ATPase PilT/PilU (COG2805): AQ_RS02950 (WP_010880449.1, 366 aa), AQ_RS08440 (WP_010881411.1, 370 aa)
Not found in this genome: EpsS (COG6003), FimT (COG4970), GspM (COG3166), GspN (COG6001), GspS (COG6002), PulJ (COG4795), PilO (COG3167), FimV (COG3170), PilE (COG4968), PilJ (COG6004), PilV (COG4967), PilW (COG4966), PilX (COG4726), PilY1 (COG3419), PilX2 (COG6006), PilY2 (COG6005)
